Nitrate reduction (assimilation) in Rhizoctonia solani

Class: Nitrogen metabolism. Proteins placed by automatic annotation (unreviewed entries).

Member: nitrite reductase [NAD(P)H] (EC 1.7.1.4); nitrite reductase (NADH) (EC 1.7.1.15). Genes: RSOLAG22IIIB_09088 (A0A0K6FXC0)
  NH4(+) + 3 NAD(+) + 2 H2O = nitrite + 3 NADH + 5 H(+) [RHEA:24628]
  NH4(+) + 3 NADP(+) + 2 H2O = nitrite + 3 NADPH + 5 H(+) [RHEA:24632]
